Central Metabolism in Loktanella fryxellensis DSM 16213
Subsystem of EMBL GEMs Loktanella fryxellensis DSM 16213, a genome-scale metabolic model of Loktanella fryxellensis DSM 16213. It holds 5 reactions and 7 genes.
The model file names no subsystems; reactions are grouped by the subsystem or pathway that their identifiers have in BiGG, VMH, KEGG or MetaCyc, so a group may be only a fragment of its pathway.

1. Glycerol-3-phosphate dehydrogenase (FAD), EC 1.1.99.5
   FAD + Glycerol 3-phosphate -> Dihydroxyacetone phosphate + FADH2  (cytosol)
   Genes: WP_089905421.1

2. Gamma-hydroxybutyrate dehydrogenase (NADPH), EC 1.1.1.-, 1.1.1.
   H+ + NADPH + Succinic semialdehyde <-> Gamma-hydroxybutyrate + NADP+  (cytosol)
   Genes: WP_089900427.1

3. Inositol 2-dehydrogenase, EC 1.1.1.18
   Myo-Inositol + NAD+ -> H+ + NADH + 2-Inosose  (cytosol)
   Genes: WP_089898699.1 or WP_089900727.1

4. 3-oxoacid CoA-transferase (Succinyl-CoA: acetoacetate), EC 2.8.3.5
   Acetoacetate + Succinyl-CoA -> Acetoacetyl-CoA + Succinate  (cytosol)
   Genes: WP_089903530.1 or WP_089903660.1 or (WP_089903530.1 and WP_089903660.1)

5. Pyruvate,phosphate dikinase., EC 2.7.9.1
   ATP + Phosphate + Pyruvate -> AMP + H+ + Phosphoenolpyruvate + Diphosphate  (cytosol)
   Genes: WP_089904068.1